One subsystem of EMBL GEMs Hyphomicrobium nitrativorans NL23, a genome-scale metabolic model of Hyphomicrobium nitrativorans NL23: 11 reactions and 10 genes.
The model file names no subsystems; reactions are grouped by the subsystem or pathway that their identifiers have in BiGG, VMH, KEGG or MetaCyc, so a group may be only a fragment of its pathway.

1. 3-deoxy -D-manno-octulosonic -acid 8-phosphate synthase, EC 2.5.1.55
   D-Arabinose 5-phosphate + H2O + Phosphoenolpyruvate -> 3-Deoxy-D-manno-octulosonate 8-phosphate + Phosphate  (cytosol)
   Genes: WP_023787579.1

2. 3-deoxy-manno-octulosonate-8-phosphatase, EC 3.1.3.45
   H2O + 3-Deoxy-D-manno-octulosonate 8-phosphate -> 3-Deoxy-D-manno-2-octulosonate + Phosphate  (cytosol)

3. 3-deoxy-manno-octulosonate cytidylyltransferase, EC 2.7.7.38
   CTP + 3-Deoxy-D-manno-2-octulosonate -> CMP-3-deoxy-D-manno-octulosonate + Diphosphate  (cytosol)
   Genes: WP_023786458.1

4. 3-deoxy-D-manno-octulosonic acid transferase, EC 2.4.99.12
   CMP-3-deoxy-D-manno-octulosonate + 2,3,2'3'-Tetrakis(beta-hydroxymyristoyl)-D-glucosaminyl-1,6-beta-D-glucosamine 1,4'-bisphosphate -> CMP + H+ + KDO-lipid IV(A)  (cytosol)
   Genes: WP_023787503.1

5. 3-deoxy-D-manno-octulosonic acid transferase, EC 2.4.99.13
   CMP-3-deoxy-D-manno-octulosonate + KDO-lipid IV(A) -> CMP + H+ + KDO(2)-lipid IV(A)  (cytosol)
   Genes: WP_023787503.1

6. UDP-N-acetylglucosamine acyltransferase, EC 2.3.1.129
   (R)-3-Hydroxytetradecanoyl-[acyl-carrier protein] + UDP-N-acetyl-D-glucosamine <-> Acyl carrier protein + UDP-3-O-(3-hydroxytetradecanoyl)-N-acetylglucosamine  (cytosol)
   Genes: WP_023788065.1 or (WP_023788065.1 and WP_041316483.1)

7. UDP-3-O-acetylglucosamine deacetylase, EC 3.5.1.108
   H2O + UDP-3-O-(3-hydroxytetradecanoyl)-N-acetylglucosamine -> Acetate + UDP-3-O-(3-hydroxytetradecanoyl)-D-glucosamine  (cytosol)
   Genes: WP_023788567.1

8. UDP-3-O-(3-hydroxymyristoyl)glucosamine acyltransferase, EC 2.3.1.191
   (R)-3-Hydroxytetradecanoyl-[acyl-carrier protein] + UDP-3-O-(3-hydroxytetradecanoyl)-D-glucosamine -> Acyl carrier protein + H+ + UDP-2,3-bis(3-hydroxytetradecanoyl)glucosamine  (cytosol)
   Genes: WP_023788063.1

9. Lipid A disaccaride synthase, EC 2.4.1.182
   2,3-Bis(3-hydroxytetradecanoyl)-beta-D-glucosaminyl 1-phosphate + UDP-2,3-bis(3-hydroxytetradecanoyl)glucosamine -> H+ + Lipid A Disaccharide + UDP  (cytosol)
   Genes: WP_023787593.1

10. Tetraacyldisaccharide 4'kinase, EC 2.7.1.130
   ATP + Lipid A Disaccharide -> ADP + H+ + 2,3,2'3'-Tetrakis(beta-hydroxymyristoyl)-D-glucosaminyl-1,6-beta-D-glucosamine 1,4'-bisphosphate  (cytosol)
   Genes: WP_023787504.1

11. UDP-sugar hydrolase, EC 3.6.1.54
   H2O + UDP-2,3-bis(3-hydroxytetradecanoyl)glucosamine -> 2 H+ + 2,3-Bis(3-hydroxytetradecanoyl)-beta-D-glucosaminyl 1-phosphate + UMP  (cytosol)
   Genes: WP_023786082.1

Subsystem: Lipopolysaccharide Biosynthesis / Recycling